Organism: Fibrisoma montanum. Proteins placed by automatic annotation (unreviewed entries).

Member: aldose 1-epimerase (EC 5.1.3.3). Genes: DYU11_25335 (A0A418M1P9), DYU11_10990 (A0A418MAW8), DYU11_00590 (A0A418MHG5)
  alpha-D-glucose = beta-D-glucose [RHEA:10264]

Pathway: hexose metabolism (carbohydrate metabolism) in Fibrisoma montanum.
